DNA damage response > base excision repair (BER) > apurinic/apyrimidinic (AP) endonuclease activities > AP-endonuclease (APE2)
Elaeis guineensis, MapMan bin assignment (PLAZA 5.0)

Identifier: 14.5.10.2
Parent bin: DNA damage response > base excision repair (BER) > apurinic/apyrimidinic (AP) endonuclease activities

Genes assigned to this bin (1):
- p5.00_sc00014_p0053
